Organism: Massilia cavernae. Proteins placed by automatic annotation (unreviewed entries).

Sub-pathway: L-serine from 3-phospho-D-glycerate
Step 2 of 3: phosphoserine transaminase (EC 2.6.1.52). Genes: serC (D3872_03975, A0A418Y6N0)
  O-phospho-L-serine + 2-oxoglutarate = 3-phosphooxypyruvate + L-glutamate [RHEA:14329]
  4-(phosphooxy)-L-threonine + 2-oxoglutarate = (R)-3-hydroxy-2-oxo-4-phosphooxybutanoate + L-glutamate [RHEA:16573]
Step 3 of 3: phosphoserine phosphatase (EC 3.1.3.3). Genes: serB (D3872_08265, A0A418Y4E2)
  O-phospho-D-serine + H2O = D-serine + phosphate [RHEA:24873]
  O-phospho-L-serine + H2O = L-serine + phosphate [RHEA:21208]

Pathway: L-serine biosynthesis (amino-acid biosynthesis) in Massilia cavernae.
